Organism: Setaria italica
Source: MapMan bin assignment (PLAZA 5.0)

CcmABC complex (4):
Seita.5G165200, Seita.5G165700, Seita.7G246900, Seita.J006700

Heme chaperone (1):
Seita.9G336900

Apocytochrome-heme assembly complex (5):
Seita.1G123300, Seita.1G140900, Seita.8G186600, Seita.J006200, Seita.J008100

MapMan bin: Cellular respiration > oxidative phosphorylation > cytochrome c > CCM cytochrome c maturation system (system I)
Identifier: 2.4.4.2
Parent bin: Cellular respiration > oxidative phosphorylation > cytochrome c
Child terms with annotated genes: Cellular respiration > oxidative phosphorylation > cytochrome c > CCM cytochrome c maturation system (system I) > CcmABC complex (4); Cellular respiration > oxidative phosphorylation > cytochrome c > CCM cytochrome c maturation system (system I) > heme chaperone (CcmE) (1); Cellular respiration > oxidative phosphorylation > cytochrome c > CCM cytochrome c maturation system (system I) > apocytochrome-heme assembly complex (5)
